Organism: Comamonas serinivorans. Proteins placed by automatic annotation (unreviewed entries).

Other members. Genes: lspA (CCO03_08990, A0A1Y0EMB6)

Pathway: lipoprotein biosynthesis (signal peptide cleavage) (protein modification) in Comamonas serinivorans.
